MapMan bin: RNA biosynthesis > transcriptional regulation > transcriptional repression
Species: Chenopodium quinoa
Database: MapMan bin assignment (PLAZA 5.0)
Identifier: 15.5.51
Parent bin: RNA biosynthesis > transcriptional regulation
Child terms with annotated genes: RNA biosynthesis > transcriptional regulation > transcriptional repression > transcriptional co-repressor (TPL/TPR) (5); RNA biosynthesis > transcriptional regulation > transcriptional repression > transcriptional co-repressor (ECAP) (2); RNA biosynthesis > transcriptional regulation > transcriptional repression > transcriptional co-repressor (AFP/NINJA) (6); RNA biosynthesis > transcriptional regulation > transcriptional repression > transcriptional repressor (TIE/SPL) (4); RNA biosynthesis > transcriptional regulation > transcriptional repression > transcriptional repressor (NF-X1) (4); RNA biosynthesis > transcriptional regulation > transcriptional repression > LEUNIG-SEUSS repressor complex (14); RNA biosynthesis > transcriptional regulation > transcriptional repression > PPD-KIX repressor complex (6)

RNA biosynthesis > transcriptional regulation > transcriptional repression > transcriptional co-repressor (TPL/TPR) (5):
- AUR62005242
- AUR62011165
- LOC110698614 (protein TOPLESS-like)
- LOC110725606 (topless-related protein 4-like)
- LOC110736811 (topless-related protein 3-like)

RNA biosynthesis > transcriptional regulation > transcriptional repression > transcriptional co-repressor (ECAP) (2):
- AUR62024070
- AUR62038992

RNA biosynthesis > transcriptional regulation > transcriptional repression > transcriptional co-repressor (AFP/NINJA) (6):
AUR62001139, AUR62003093, AUR62007911, AUR62010932, AUR62021444, LOC110703435

RNA biosynthesis > transcriptional regulation > transcriptional repression > transcriptional repressor (TIE/SPL) (4):
AUR62037870, LOC110737776, AUR62010940, AUR62041165

RNA biosynthesis > transcriptional regulation > transcriptional repression > transcriptional repressor (NF-X1) (4):
AUR62012252, AUR62021129, LOC110693862, LOC110729600

RNA biosynthesis > transcriptional regulation > transcriptional repression > LEUNIG-SEUSS repressor complex (14):
- AUR62010649
- AUR62011043
- AUR62013478
- AUR62016027
- AUR62017290
- AUR62024855
- AUR62026794
- AUR62031804
- AUR62032365
- AUR62033419
- AUR62033420
- LOC110706924 (transcriptional corepressor LEUNIG_HOMOLOG-like)
- LOC110728119 (transcriptional corepressor LEUNIG_HOMOLOG-like)
- LOC110729704 (probable transcriptional regulator SLK2)

RNA biosynthesis > transcriptional regulation > transcriptional repression > PPD-KIX repressor complex (6):
- AUR62031506
- AUR62011156
- LOC110699740 (protein TIFY 4B-like)
- LOC110725614 (uncharacterized LOC110725614)
- AUR62012399
- LOC110684801 (protein TIFY 4B)
